starch biosynthesis

Organism: Trifolium pratense
Source: RedcloverCyc enzyme list, placed on PMN pathways by enzyme name (computationally predicted pathway/genome database)

Steps:
1. β-D-fructofuranose 6-phosphate <=> α-D-glucose 6-phosphate (EC 5.3.1.9; PGLUCISOM-RXN)
   enzyme: glucose-6-phosphate isomerase, encoded by TP57577_TGAC_V2_GENE32590, TP57577_TGAC_V2_GENE28355
2. D-glucopyranose 6-phosphate <=> α-D-glucopyranose 1-phosphate (EC 5.4.2.2; PHOSPHOGLUCMUT-RXN)
   enzyme: phosphoglucomutase, encoded by TP57577_TGAC_V2_GENE38283, TP57577_TGAC_V2_GENE1920, TP57577_TGAC_V2_GENE32691, TP57577_TGAC_V2_GENE17409
3. H+ + α-D-glucopyranose 1-phosphate + ATP => ADP-α-D-glucose + diphosphate (EC 2.7.7.27; GLUC1PADENYLTRANS-RXN)
   enzyme: glucose-1-phosphate adenylyltransferase, encoded by TP57577_TGAC_V2_GENE39216, TP57577_TGAC_V2_GENE12440, TP57577_TGAC_V2_GENE38243, TP57577_TGAC_V2_GENE36984, TP57577_TGAC_V2_GENE37065, TP57577_TGAC_V2_GENE23129, TP57577_TGAC_V2_GENE18605, TP57577_TGAC_V2_GENE1271, TP57577_TGAC_V2_GENE1715, TP57577_TGAC_V2_GENE22544
4. ADP-α-D-glucose + a (1→4)-α-D-glucan => ADP + a (1→4)-α-D-glucan (EC 2.4.1.21; GLYCOGENSYN-RXN)
   enzyme: glycogen synthase, encoded by TP57577_TGAC_V2_GENE9945, TP57577_TGAC_V2_GENE19389, TP57577_TGAC_V2_GENE32071, TP57577_TGAC_V2_GENE348, TP57577_TGAC_V2_GENE1045, TP57577_TGAC_V2_GENE36718, TP57577_TGAC_V2_GENE35578, TP57577_TGAC_V2_GENE4839, TP57577_TGAC_V2_GENE8813
5. a (1→4)-α-D-glucan => a (1,6)-α-D-glucosyl-(1,4)-α-glucan (EC 2.4.1.18; RXN-14371)
   enzyme: 1,4-alpha-glucan branching enzyme, encoded by TP57577_TGAC_V2_GENE14440, TP57577_TGAC_V2_GENE19537, TP57577_TGAC_V2_GENE38178
6. n (1,6)-α-D-glucosyl-(1,4)-α-glucan + n H2O => n maltooligosaccharide + n (1,6)-α-D-glucosyl-(1,4)-α-glucan (EC 3.2.1.68; RXN-14380)
   enzyme: Isoamylase, encoded by TP57577_TGAC_V2_GENE25465, TP57577_TGAC_V2_GENE24224, TP57577_TGAC_V2_GENE18118, TP57577_TGAC_V2_GENE39639, TP57577_TGAC_V2_GENE39641
7. n (1,6)-α-D-glucosyl-(1,4)-α-glucan => n amylopectin (RXN-14374; location: chloroplast stroma)
   no enzyme is linked to this step in the database
8. ADP-α-D-glucose + n (1→4)-α-D-glucan => ADP + n α-amylose (EC 2.4.1.242; RXN-14378)
   no enzyme is linked to this step in the database
   follows step 4
9. n α-amylose => n amylopectin (EC 2.4.1.18; RXN-14372)
   no enzyme is linked to this step in the database
10. n amylopectin + α-amylose => n starch (RXN-14373)
   no enzyme is linked to this step in the database
   follows step 8, 7

Genes (33): TP57577_TGAC_V2_GENE32590, TP57577_TGAC_V2_GENE28355, TP57577_TGAC_V2_GENE38283, TP57577_TGAC_V2_GENE1920, TP57577_TGAC_V2_GENE32691, TP57577_TGAC_V2_GENE17409, TP57577_TGAC_V2_GENE39216, TP57577_TGAC_V2_GENE12440, TP57577_TGAC_V2_GENE38243, TP57577_TGAC_V2_GENE36984, TP57577_TGAC_V2_GENE37065, TP57577_TGAC_V2_GENE23129, TP57577_TGAC_V2_GENE18605, TP57577_TGAC_V2_GENE1271, TP57577_TGAC_V2_GENE1715, TP57577_TGAC_V2_GENE22544, TP57577_TGAC_V2_GENE9945, TP57577_TGAC_V2_GENE19389, TP57577_TGAC_V2_GENE32071, TP57577_TGAC_V2_GENE348, TP57577_TGAC_V2_GENE1045, TP57577_TGAC_V2_GENE36718, TP57577_TGAC_V2_GENE35578, TP57577_TGAC_V2_GENE4839, TP57577_TGAC_V2_GENE8813, TP57577_TGAC_V2_GENE14440, TP57577_TGAC_V2_GENE19537, TP57577_TGAC_V2_GENE38178, TP57577_TGAC_V2_GENE25465, TP57577_TGAC_V2_GENE24224, TP57577_TGAC_V2_GENE18118, TP57577_TGAC_V2_GENE39639, TP57577_TGAC_V2_GENE39641

Identifier: PWY-622
Pathway class: Glycogen and Starch Biosynthesis
Part of: superpathway of sucrose and starch metabolism I (non-photosynthetic tissue)
Linked pathways: 3-phospho-D-glycerate -> Calvin-Benson-Bassham cycle; β-D-fructofuranose 6-phosphate -> Calvin-Benson-Bassham cycle; starch -> starch degradation II
Expected taxonomic range: Rhodophyta; Cyanobacteriota; Viridiplantae
Evidence in the reference record: experimental
References: PMID 10929100, 18400487, 23393426, 18815382, 11208806, 21185717, 12239416

Summary (from the reference record of this pathway):
General Background Glycogen and starch, megadalton-sized glucose polymers, are the major reservoir of readily available energy and carbon compounds in most living organisms, ranging from archaea, eubacteria and yeasts, up to higher eukaryotes including plants and animals. Only parasites seem to lack enzymes for the metabolism of these compounds [PMID 12175798]. The linkages between the glucose units in glycogen are comprised of approximately 90% α-1,4 linkages, with the remainder being α-1,6 branch glucosyl linkages. The average chain length is about 12 to 14 glucose units. T he structure of starch in higher plants differs from that of glycogen in animals and bacteria in that amylopectin, a major component of starch, has a highly organized structure designated as tandem-cluster structure, in which the structural unit clusters are tandem-linked to form amylopectin molecules. The tandem-cluster structure of amylopectin is considered to be synthesized by concerted reactions catalyzed by three classes of enzymes, i.e. starch synthase, starch branching enzyme and starch debranching enzyme, each of which is composed of multiple isozymes having different contribution to the cluster structure. In contrast, it is generally accepted that glycogen can be synthesized by a single form of glycogen synthase and glycogen branching enzyme in animals and bacteria. Glycogen and starch synthases are classified in two large and distinct famillies: the mammalian and yeast enzymes utilize UDP-α-D-glucose as the glucosyl group donor (see glycogen biosynthesis), while bacterial and plant enzymes prefer ADP-α-D-glucose (see glycogen biosynthesis I (from ADP-D-Glucose) and starch biosynthesis). It has been reported that cyanobacteria synthesize glycogen while red algae produce floridean-starch with structure that is intermediate between starch and glycogen, and that green algae accumulate amylopectin-like polysaccharides. However, some cyanobacteria have distinct α-polyglucans (which were designated as semi-amylopectin), making them a transition point between glycogen and starch biosynthesis [PMID 15695453]. About This Pathway Starch is an α-glucan. Its counter part in animals is glycogen. There are two types of starch: amylose and amylopectin. Amylose contains up to several thousand α-glucosyl units linked almost exclusively in α(1->4) linkage with very few branches of α(1->6) linkage. Amylose accounts for 30% of starch. Amylopectin, on the other hand is a much more branched molecule and contains up to several million glucosyl residues. Amylopectin accounts for 70% of starch. Starch is synthesized in plastids, including chloroplasts in photosynthetic tissues and amyloplasts in non-photosynthetic tissues such as seeds, roots, and tubers. Starch synthesized in chloroplasts of photosynthetic tissues is degraded to hexoses during the dark period. The derived hexoses are exported to the cytosol and used in sucrose synthesis. But the majority of hexoses derived from starch degradation are converted to triose phosphate which is then transported to the cytosol for sucrose synthesis. Sucrose can be readily transported to non-photosynthetic tissues to support plant growth or for starch synthesis in amyloplasts. The starch biosynthesis pathway depicted here includes both chloroplast and amyloplast pathways. The starting point for chloroplast pathway is fructose-6-phosphate, a product of photosynthetic carbon fixation. The starting point for amyloplast pathway is glucose-1-phosphate, a product of sucrose degradation. Studies from potato, pea, and maize indicate that glucose-6-phosphate, in addition to glucose-1-phosphate, can be imported into the amyloplast and can serve as the starting point for starch biosynthesis [PMID 10929100].
